Coenzyme A biosynthesis in Sulfuriferula multivorans

Class: Cofactor biosynthesis. Proteins placed by automatic annotation (unreviewed entries).

Sub-pathway: CoA from (R)-pantothenate
Step 1 of 5: pantothenate kinase (EC 2.7.1.33). Genes: coaX (SFMTTN_3183, A0A401JH97)
  (R)-pantothenate + ATP = (R)-4'-phosphopantothenate + ADP + H(+) [RHEA:16373]
Step 3 of 5: phosphopantothenoylcysteine decarboxylase (EC 4.1.1.36); phosphopantothenate--cysteine ligase (CTP) (EC 6.3.2.5). Genes: coaBC (SFMTTN_0728, A0A401JBD2)
  N-[(R)-4-phosphopantothenoyl]-L-cysteine + H(+) = (R)-4'-phosphopantetheine + CO2 [RHEA:16793]
  (R)-4'-phosphopantothenate + L-cysteine + CTP = N-[(R)-4-phosphopantothenoyl]-L-cysteine + CMP + diphosphate + H(+) [RHEA:19397]
Step 4 of 5: pantetheine-phosphate adenylyltransferase (EC 2.7.7.3). Genes: coaD (SFMTTN_1631, A0A401JE29)
  (R)-4'-phosphopantetheine + ATP + H(+) = 3'-dephospho-CoA + diphosphate [RHEA:19801]
Step 5 of 5: dephospho-CoA kinase (EC 2.7.1.24). Genes: coaE (SFMTTN_3125, A0A401JH10)
  3'-dephospho-CoA + ATP = ADP + CoA + H(+) [RHEA:18245]
